Chlorocyclohexane and chlorobenzene degradation - Microbispora hainanensis
KEGG pathway mhai00361
Organism: Microbispora hainanensis (Prokaryotes > Bacteria > Actinomycetota > Microbispora)
Genes are placed on KEGG's reference pathway by orthology. The organism may not use every step.
Class: Metabolism > Xenobiotics biodegradation and metabolism

Reactions
2-Chloromaleylacetate => 2-Maleylacetate. 2-Chloromaleylacetate + NADH <=> 2-Maleylacetate + NAD+ + Cl- (R05355, EC 1.3.1.32). Catalysed by maleylacetate reductase: OHB01_00315.
1,3,4,6-Tetrachloro-1,4-cyclohexadiene => 2,4,5-Trichloro-2,5-cyclohexadiene-1-ol. 1,3,4,6-Tetrachloro-1,4-cyclohexadiene + H2O <=> 2,4,5-Trichloro-2,5-cyclohexadiene-1-ol + Hydrochloric acid (R05369, EC 3.8.1.5). Catalysed by haloalkane dehalogenase: OHB01_28035, OHB01_36710.
2,4,5-Trichloro-2,5-cyclohexadiene-1-ol => 2,5-Dichloro-2,5-cyclohexadiene-1,4-diol. 2,4,5-Trichloro-2,5-cyclohexadiene-1-ol + H2O <=> 2,5-Dichloro-2,5-cyclohexadiene-1,4-diol + Hydrochloric acid (R05370, EC 3.8.1.5). Catalysed by haloalkane dehalogenase: OHB01_28035, OHB01_36710.
Benzene-1,2,4-triol => 2-Maleylacetate. Benzene-1,2,4-triol + Oxygen <=> 2-Maleylacetate (R03891, EC 1.13.11.37). Catalysed by hydroxyquinol 1,2-dioxygenase: OHB01_00310.
2,5-Dichloro-carboxymethylenebut-2-en-4-olide => 2,5-Dichloro-4-oxohex-2-enedioate. 2,5-Dichloro-carboxymethylenebut-2-en-4-olide + H2O <=> 2,5-Dichloro-4-oxohex-2-enedioate (R06835, EC 3.1.1.45). Catalysed by carboxymethylenebutenolidase: OHB01_35575, OHB01_35775.
2,5-Dichloro-4-oxohex-2-enedioate => 2-Chloro-3-oxoadipate. 2,5-Dichloro-4-oxohex-2-enedioate + 2 NADH + 2 H+ <=> 2-Chloro-3-oxoadipate + Hydrochloric acid + 2 NAD+ (R06848, EC 1.3.1.32). Catalysed by maleylacetate reductase: OHB01_00315.
Chloroacetic acid => Glycolate. Chloroacetic acid + H2O <=> Glycolate + Hydrochloric acid (R05287, EC 3.8.1.2). Catalysed by 2-haloacid dehalogenase: OHB01_31885.
cis-2-Chloro-4-carboxymethylenebut-2-en-1,4-olide => 2-Chloromaleylacetate. cis-2-Chloro-4-carboxymethylenebut-2-en-1,4-olide + H2O <=> 2-Chloromaleylacetate (R05511, EC 3.1.1.45). Catalysed by carboxymethylenebutenolidase: OHB01_35575, OHB01_35775.
trans-4-Carboxymethylenebut-2-en-4-olide => 2-Maleylacetate. trans-4-Carboxymethylenebut-2-en-4-olide + H2O <=> 2-Maleylacetate (R06838, EC 3.1.1.45). Catalysed by carboxymethylenebutenolidase: OHB01_35575, OHB01_35775.
cis-4-Carboxymethylenebut-2-en-4-olide => 2-Maleylacetate. cis-4-Carboxymethylenebut-2-en-4-olide + H2O <=> 2-Maleylacetate (R03893, EC 3.1.1.45). Catalysed by carboxymethylenebutenolidase: OHB01_35575, OHB01_35775.
Protoanemonin => cis-Acetylacrylate. Protoanemonin + H2O <=> cis-Acetylacrylate (R05510, EC 3.1.1.45). Catalysed by carboxymethylenebutenolidase: OHB01_35575, OHB01_35775.
beta-1,2,3,4,5,6-Hexachlorocyclohexane => beta-2,3,4,5,6-Pentachlorocyclohexanol. beta-1,2,3,4,5,6-Hexachlorocyclohexane + H2O <=> beta-2,3,4,5,6-Pentachlorocyclohexanol + Hydrochloric acid (R07669, EC 3.8.1.5). Catalysed by haloalkane dehalogenase: OHB01_28035, OHB01_36710.
beta-2,3,4,5,6-Pentachlorocyclohexanol => beta-2,3,5,6-Tetrachloro-1,4-cyclohexanediol. beta-2,3,4,5,6-Pentachlorocyclohexanol + H2O <=> beta-2,3,5,6-Tetrachloro-1,4-cyclohexanediol + Hydrochloric acid (R07670, EC 3.8.1.5). Catalysed by haloalkane dehalogenase: OHB01_28035, OHB01_36710.
2,3,5-Trichlorodienelactone => 2,3,5-Trichloromaleylacetate. 2,3,5-Trichlorodienelactone + H2O <=> 2,3,5-Trichloromaleylacetate (R09136, EC 3.1.1.45). Catalysed by carboxymethylenebutenolidase: OHB01_35575, OHB01_35775.
2,3,5-Trichloromaleylacetate => 2,4-Dichloro-3-oxoadipate. 2,3,5-Trichloromaleylacetate + 2 NADH + 2 H+ <=> 2,4-Dichloro-3-oxoadipate + 2 NAD+ + Hydrochloric acid (R09137, EC 1.3.1.32). Catalysed by maleylacetate reductase: OHB01_00315.
2,3,5-Trichloromaleylacetate => 2,4-Dichloro-3-oxoadipate. 2,3,5-Trichloromaleylacetate + 2 NADPH + 2 H+ <=> 2,4-Dichloro-3-oxoadipate + 2 NADP+ + Hydrochloric acid (R09138, EC 1.3.1.32). Catalysed by maleylacetate reductase: OHB01_00315.
